XMP biosynthesis via de novo pathway in Knoellia subterranea KCTC 19937

Class: Purine metabolism. Proteins placed by automatic annotation (unreviewed entries).

Sub-pathway: XMP from IMP
Step 1 of 1: IMP dehydrogenase (EC 1.1.1.205). Genes: guaB (N803_13250, A0A0A0JMS6)
  IMP + NAD(+) + H2O = XMP + NADH + H(+) [RHEA:11708]
